One subsystem of EMBL GEMs Pedobacter cryoconitis PAMC 27485, a genome-scale metabolic model of Pedobacter cryoconitis PAMC 27485: 3 reactions and 5 genes.
The model file names no subsystems; reactions are grouped by the subsystem or pathway that their identifiers have in BiGG, VMH, KEGG or MetaCyc, so a group may be only a fragment of its pathway.

1. Pyruvate carboxylase, EC 6.4.1.1
   ATP + Bicarbonate + Pyruvate -> ADP + H+ + Oxaloacetate + Phosphate  (cytosol)
   Genes: WP_068405194.1

2. Pyruvate dehydrogenase (dihydrolipoamide dehydrogenase) reversible, EC 1.8.1.4
   Nicotinamide adenine dinucleotide + Dihydrolipoamide -> H+ + Nicotinamide adenine dinucleotide - reduced + Lipoamide  (cytosol)
   Genes: WP_068395555.1 or WP_068400862.1 or WP_068405851.1

3. Oxoglutarate dehydrogenase (lipoamide), EC 1.2.4.2
   2-Oxoglutarate + H+ + Lipoamide <-> CO2 + S Succinyldihydrolipoamide  (cytosol)
   Genes: WP_068405833.1

Subsystem: TCA cycle